Predicted complex ADAMTS3-BEX5-HAUS1-HAUS2 and others
Organism: Homo sapiens
Complex Portal accession: CPX-12126

Components:
ADAMTS3 (A disintegrin and metalloproteinase with thrombospondin motifs 3, UniProt O15072)
HAUS5 (HAUS augmin-like complex subunit 5, UniProt O94927)
BEX5 (Protein BEX5, UniProt Q5H9J7)
SPRYD7 (SPRY domain-containing protein 7, UniProt Q5W111)
HAUS3 (HAUS augmin-like complex subunit 3, UniProt Q68CZ6)
HAUS6 (HAUS augmin-like complex subunit 6, UniProt Q7Z4H7)
RNF10 (E3 ubiquitin-protein ligase RNF10, UniProt Q8N5U6)
HAUS1 (HAUS augmin-like complex subunit 1, UniProt Q96CS2)
HAUS7 (HAUS augmin-like complex subunit 7, UniProt Q99871)
HAUS8 (HAUS augmin-like complex subunit 8, UniProt Q9BT25)
HAUS4 (HAUS augmin-like complex subunit 4, UniProt Q9H6D7)
HAUS2 (HAUS augmin-like complex subunit 2, UniProt Q9NVX0)

hu.MAP: huMAP3_14852.1
Evidence: machine learning method evidence used in automatic assertion (ECO:0008004)